Organism: Aegilops tauschii
Source: MapMan bin assignment (PLAZA 5.0)

Lysine decarboxylase (2):
AET5Gv21185900, AET5Gv21186400

MapMan bin: Polyamine metabolism > cadaverine biosynthesis
Identifier: 8.3
Parent bin: Polyamine metabolism
Child terms with annotated genes: Polyamine metabolism > cadaverine biosynthesis > lysine decarboxylase (2)
